Formaldehyde assimilation via RuMP pathway in Methyloprofundus sedimenti

Class: One-carbon metabolism. Proteins placed by automatic annotation (unreviewed entries).

Sub-pathway: D-fructose 6-phosphate from D-ribulose 5-phosphate and formaldehyde
Step 1 of 2: 3-hexulose-6-phosphate synthase (EC 4.1.2.43). Genes: AU255_05580 (A0A1V8M700)
  D-ribulose 5-phosphate + formaldehyde = D-arabino-hex-3-ulose 6-phosphate [RHEA:25201]
